Pathway: Polycomb repressive complex - Agelaius tricolor (tricolored blackbird)
KEGG pathway atrc03083
Organism: Agelaius tricolor (tricolored blackbird) (Eukaryotes > Animals > Birds > Passeriformes)
Genes are placed on KEGG's reference pathway by orthology. The organism may not use every step.
Only part of this genome's gene assignments is listed here.
Class: Genetic Information Processing > Chromosome

## Genes
  SKP1 (139597664): S-phase kinase-associated protein 1 [K03094]
  CSNK2B (139586852): casein kinase II subunit beta [K03115]
  MAX (139590424): Max protein [K04453]
  EP300 (139588059): E1A/CREB-binding protein [K04498; EC 2.3.1.48]
  CREBBP (139598260): E1A/CREB-binding protein [K04498; EC 2.3.1.48]
  TFDP1 (139591720): transcription factor Dp-1 [K04683]
  HDAC2 (139595218): histone deacetylase 1/2 [K06067; EC 3.5.1.98]
  HDAC1 (139602863): histone deacetylase 1/2 [K06067; EC 3.5.1.98]
  UBE2D3 (139592254): ubiquitin-conjugating enzyme E2 D [K06689; EC 2.3.2.23]
  UBE2D1 (139595445): ubiquitin-conjugating enzyme E2 D [K06689; EC 2.3.2.23]
  UBE2D2 (139597602): ubiquitin-conjugating enzyme E2 D [K06689; EC 2.3.2.23]
  YY1 (139589777): transcription factor YY [K09201]
  E2F6 (139596424): transcription factor E2F6 [K09390]
  FOXK1 (139598044): forkhead box protein K [K09404]
  FOXK2 (139602723): forkhead box protein K [K09404]
  OGT (139597350): protein O-GlcNAc transferase [K09667; EC 2.4.1.255]
  KDM2A (139590550): F-box and leucine-rich repeat protein 10/11 [K10276; EC 1.14.11.27]
  KDM2B (139598544): F-box and leucine-rich repeat protein 10/11 [K10276; EC 1.14.11.27]
  RBBP4 (139603063): histone-binding protein RBBP4 [K10752]
  EZH2 (139591271): [histone H3]-lysine27 N-trimethyltransferase EZH2 [K11430; EC 2.1.1.356]
  CBX4 (139601913): E3 SUMO-protein ligase CBX4 [K11452; EC 2.3.2.-]
  CBX7 (139588035): chromobox protein 7 [K11454]
  CBX8 (139601914): chromobox protein 8 [K11455]
  PHC1 (139592763): polyhomeotic-like protein 1 [K11456]
  PHC2 (139600824): polyhomeotic-like protein 2 [K11457]
  BMI1 (139590905): polycomb group RING finger protein 4 [K11459]
  SCMH1 (139603030): polycomb protein SCMH1 [K11461]
  EED (139592731): polycomb protein EED [K11462]
  SUZ12 (139602045): polycomb protein SUZ12 [K11463]
  SCML2 (139591638): sex comb on midleg-like protein 2 [K11465]
  YAF2 (139588359): YY1-associated factor 2 [K11468]
  RYBP (139595756): RING1 and YY1-binding protein [K11469]
  PCGF6 (139599223): polycomb group RING finger protein 6 [K11470]
  ASXL2 (139584863): additional sex combs-like protein [K11471]
  ASXL3 (139585850): additional sex combs-like protein [K11471]
  ASXL1 (139599553): additional sex combs-like protein [K11471]
  JARID2 (139601962): protein Jumonji [K11478]
  139586518: aurora kinase B [K11479; EC 2.7.11.1]
  MTF2 (139594327): metal regulatory transcription factor 2 [K11485]
  PHF19 (139603249): PHD finger protein 19 [K11486]
  PCGF1 (139604651): polycomb group RING finger protein 1 isoform X1 [K11487]
  PCGF3 (139588875): polycomb group RING finger protein 3 [K11488]
  PCGF5 (139595615): polycomb group RING finger protein 5 [K11489]
  CBX3 (139591077): chromobox protein 3 [K11586]
  RBBP7 (139591896): histone-binding protein RBBP7 [K11659]
  DCAF7 (139601816): DDB1- and CUL4-associated factor 7 [K11805]
  USP7 (139598208): ubiquitin carboxyl-terminal hydrolase 7 [K11838; EC 3.4.19.12]
  139592952: ubiquitin carboxyl-terminal hydrolase 16/45 [K11844; EC 3.4.19.12]
  USP45 (139599218): ubiquitin carboxyl-terminal hydrolase 16/45 [K11844; EC 3.4.19.12]
  TEX10 (139604665): pre-rRNA-processing protein IPI1 [K14827]
  WDR5 (139603390): COMPASS component SWD3 [K14963]
  HCFC1 (139586788): host cell factor 1 [K14966]
  EZH1 (139601801): [histone H3]-lysine27 N-trimethyltransferase EZH1 [K17451; EC 2.1.1.356]
  AEBP2 (139587675): zinc finger protein AEBP2 [K17452]
  AUTS2 (139600213): autism susceptibility gene 2 protein [K23214]
  BCOR (139591580): bcl-6 corepressor [K23215]
  MBD5 (139593934): methyl-CpG-binding domain protein 5 [K23219]
  MGA (139590135): MAX gene-associated protein [K23399]
  FBRSL1 (139598672): fibrosin-1-like protein [K26254]
  EPOP (139601639): elongin BC and Polycomb repressive complex 2-associated protein [K26259]
  LCOR (139599124): ligand-dependent corepressor [K26260]
